superpathway of fatty acid biosynthesis II (plant) in Penicillium italicum
Subsystem of Pitalicum (Penicillium-GEMs), a genome-scale metabolic model of Penicillium italicum. It holds 10 reactions and 6 genes.
The model file names no subsystems; reactions are grouped by the subsystem or pathway that their identifiers have in BiGG, VMH, KEGG or MetaCyc, so a group may be only a fragment of its pathway.

1. 3-oxo-octanoyl-[acyl-carrier protein] synthase
   H+ + a malonyl-[acp] + a hexanoyl-[acyl-carrier-protein] → a holo-[acyl-carrier protein] + a 3-oxo-octanoyl-[acp] + CO2  (CCO-CYTOSOL)
   Genes: KGO78005.1

2. 3-oxo-octanoyl-[acyl-carrier protein] reductase
   NADPH + a 3-oxo-octanoyl-[acp] + H+ → NADP+ + a (3R)-3-hydroxyoctanoyl-[acp]  (CCO-CYTOSOL)
   Genes: KGO76685.1 or KGO78005.1

3. (3R)-3-hydroxyoctanoyl-[acyl-carrier protein] hydro-lyase (oct-2-enoyl-[acyl-carrier protein]-forming)
   a (3R)-3-hydroxyoctanoyl-[acp] → H2O + a trans oct-2-enoyl-[acp]  (CCO-CYTOSOL)
   Genes: KGO76686.1 or KGO78003.1

4. acetoacetyl-[acyl-carrier protein] reductase
   H+ + an acetoacetyl-[acp] + NADPH → NADP+ + a (3R)-3-hydroxybutanoyl-[acp]  (CCO-CYTOSOL)
   Genes: KGO76685.1 or KGO78005.1

5. 3-oxo-stearoyl-[acyl-carrier protein] reductase
   NADPH + a 3-oxo-stearoyl-[acp] + H+ → a (3R)-3-hydroxystearoyl-[acp] + NADP+  (CCO-CYTOSOL)
   Genes: KGO76685.1 or KGO78005.1

6. condensing enzyme
   a dodecanoyl-[acp] + H+ + a malonyl-[acp] → a holo-[acyl-carrier protein] + a 3-oxo-myristoyl-[acp] + CO2  (CCO-CYTOSOL)
   Genes: KGO78005.1

7. 3-oxo-decanoyl-[acyl-carrier protein] synthase
   a malonyl-[acp] + an octanoyl-[acp] + H+ → CO2 + a holo-[acyl-carrier protein] + a 3-oxo-decanoyl-[acp]  (CCO-CYTOSOL)
   Genes: KGO78005.1

8. no name RXN-16380
   ATP + coenzyme A + stearate → AMP + diphosphate + stearoyl-CoA  (CCO-CYTOSOL)
   Genes: KGO68882.1 or KGO74923.1

9. no name RXN-16393
   coenzyme A + laurate + ATP → lauroyl-CoA + diphosphate + AMP  (CCO-CYTOSOL)
   Genes: KGO68882.1 or KGO74923.1

10. no name ENZRXN66-5347
   ATP + coenzyme A + palmitate → AMP + palmitoyl-CoA + diphosphate  (CCO-CYTOSOL)
   Genes: KGO68882.1 or KGO74923.1

Genes: KGO78005.1, KGO76685.1, KGO76686.1, KGO78003.1, KGO68882.1, KGO74923.1